Organism: Mus musculus (translated from human by orthology)

Regulation collected from pathway and interaction resources:
1. Pak1 acts on [this gene product] [Adhesome, HPRD, PhosphoPoint; PMID 11864573, 20016286]
2. Camk2a (Calcium/calmodulin-dependent protein kinase type II subunit alpha) acts on [this gene product] [HPRD, PhosphoPoint; PMID 15140879]
3. Ar (Androgen receptor) regulates transcription of [this gene product] [HTRIdb; PMID 20610535]
4. Binding partners, no direction known: Mars1 [HPRD, SPIKE; PMID 16169070]

Target: Ppm1f
Identifier: Q8CGA0
Protein name: Protein phosphatase 1F